# Lipid metabolism > glycerolipid metabolism > glycerolipid degradation > phospholipase activities > phospholipase A1 activities > phospholipase A1 (PC-PLA1)

Organism: Lotus japonicus
Source: MapMan bin assignment (MapMan store resource 543)

Genes assigned to this bin (8):
- lotjagi1g1v0713500
- lotjagi5g1v0175200
- lotjagi5g1v0175000
- lotjagi2g1v0067800
- lotjagi4g1v0198500
- lotjagi3g1v0252100
- lotjagi6g1v0324600
- lotjagi2g1v0420200

Identifier: 5.2.10.2.1.1
Parent bin: Lipid metabolism > glycerolipid metabolism > glycerolipid degradation > phospholipase activities > phospholipase A1 activities
